Selenocysteinyl-tRNA(Sec) biosynthesis in Affinirhizobium straminoryzae

Class: Aminoacyl-tRNA biosynthesis. Proteins placed by automatic annotation (unreviewed entries).

Sub-pathway: L-seryl-tRNA(Sec) from L-serine and tRNA(Sec)
Step 1 of 1: serine--tRNA ligase (EC 6.1.1.11). Genes: serS (FNA46_04150, A0A549TG52)
  tRNA(Sec) + L-serine + ATP = L-seryl-tRNA(Sec) + AMP + diphosphate + H(+) [RHEA:42580]
  tRNA(Ser) + L-serine + ATP = L-seryl-tRNA(Ser) + AMP + diphosphate + H(+) [RHEA:12292]
